Redox Metabolism in Mycobacterium malmesburyense WCM 7299
Subsystem of EMBL GEMs Mycobacterium malmesburyense WCM 7299, a genome-scale metabolic model of Mycobacterium malmesburyense WCM 7299. It holds 9 reactions and 13 genes.
The model file names no subsystems; reactions are grouped by the subsystem or pathway that their identifiers have in BiGG, VMH, KEGG or MetaCyc, so a group may be only a fragment of its pathway.

1. BMNMSHS
   Mycothiol (reduced) + Bimane → 2 H+ + Bimane conjugated mycothiol (mtb)  (cytosol)

2. Cys-1D-myo-inositol 2-deoxy-D-glucopyranoside synthase
   ATP + L-Cysteine + 1D-myo-inositol 2-deoxy-D-glucopyranoside → AMP + 2 H+ + Diphosphate + Cys-1D-myo-inositol 2-deoxy-D-glucopyranoside  (cytosol)
   Genes: WP_090344963.1

3. CYTBD2
   2 H+ [cytosol] + Menaquinol 8 [cytosol] + 0.5 O2 [cytosol] → H2O [cytosol] + Menaquinone 8 [cytosol] + 2 H+ [extracellular space]
   Genes: WP_090341871.1 and WP_090341873.1 and WP_090341875.1 and WP_090341877.1

4. MYCTR
   NADP+ + 2 Mycothiol (reduced) ⇌ H+ + NADPH + Mycothiol (oxidized - dimer)  (cytosol)
   Genes: WP_090343680.1

5. MYCTR2
   Oxidized glutathione + 2 Mycothiol (reduced) ⇌ 2 Reduced glutathione + Mycothiol (oxidized - dimer)  (cytosol)
   Genes: WP_090343680.1

6. Peroxidase (multiple substrates), EC 1.11.1.7
   Hydrogen peroxide + Methanol → Formaldehyde + 2 H2O  (cytosol)
   Genes: WP_090339046.1

7. Aldehyde dehydrogenase  formaldehyde  NAD, EC 1.2.1.46
   Formaldehyde + H2O + NAD+ → Formate + 2 H+ + NADH  (cytosol)
   Genes: WP_090341187.1 or WP_090341504.1 or WP_090341591.1 or WP_090345036.1 or WP_090345964.1

8. FORMCOAL
   ATP + CoA + Formate → AMP + Formyl-CoA + Diphosphate  (cytosol)

9. Formyl coa hydrolase, EC 3.1.2.10
   Formyl-CoA + H2O → CoA + Formate + H+  (cytosol)
   Genes: WP_090343919.1

Genes: WP_090341187.1, WP_090341504.1, WP_090341591.1, WP_090345036.1, WP_090345964.1, WP_090344963.1, WP_090341871.1, WP_090341873.1, WP_090341875.1, WP_090341877.1, WP_090343919.1, WP_090343680.1, WP_090339046.1